KBase model GCF_000585495.1: Reactions with no subsystem
Organism: Thermococcus nautili
138 reactions and 48 genes.

- -> DNA replication in the cytosol. DNA replication, encoded by smc [BD01_RS04380] and BD01_RS04395 and dnaG [BD01_RS00155] and topA [BD01_RS00875] and BD01_RS07560.
- 35.5403 H2O + 40.1102 ATP + 0.00309647 NAD + 0.00309647 NADP + 0.00309647 CoA + 0.00309647 FAD + 0.00309647 Pyridoxal phosphate + 0.00309647 S-Adenosyl-L-methionine + 0.219088 L-Glutamate + 0.00309647 Heme + 0.00309647 Mn2+ + 0.50987 Glycine + 0.00309647 Zn2+ + 0.427934 L-Alanine + 0.135407 GTP + 0.285438 L-Lysine + 0.200831 L-Aspartate + 0.00309647 GSH + 0.00309647 Sulfate + 0.246697 L-Arginine + 0.0841036 CTP + 0.219088 L-Glutamine + 0.179456 L-Serine + 0.00309647 TPP + 0.00309647 Cu2+ + 0.127801 L-Methionine + 0.0908319 UTP + 0.00309647 Ca2+ + 0.0472019 L-Tryptophan + 0.154519 L-Phenylalanine + 0.120677 L-Tyrosine + 0.0761465 L-Cysteine + 0.00309647 Tetrahydrofolate + 0.00309647 Cl- + 0.375389 L-Leucine + 0.014482 dATP + 0.00309647 Putrescine + 0.0792636 L-Histidine + 0.184355 L-Proline + 0.200831 L-Asparagine + 0.00309647 Co2+ + 0.352233 L-Valine + 0.211073 L-Threonine + 0.00309647 Calomide + 0.00309647 10-Formyltetrahydrofolate + 0.00309647 K+ + 0.00309647 Riboflavin + 0.0175578 dGTP + 0.00309647 Mg + 0.00309647 Spermidine + 0.241799 L-Isoleucine + 0.00309647 5-Methyltetrahydrofolate + 0.0175578 dCTP + 0.014482 TTP + 0.00309647 Siroheme + 0.0250106 Bactoprenyl diphosphate + 0.00309647 Fe2+ + 0.00309647 fe3 + 0.00309647 ACP + 0.00309647 2-Demethylmenaquinone 8 + 0.0250106 core oligosaccharide lipid A + 0.00309647 Menaquinone 8 + 0.010648 phosphatidylethanolamine dioctadecanoyl + 0.010648 Phosphatidylglycerol dioctadecanoyl + 0.00309647 Ubiquinone-8 + 0.0250106 Peptidoglycan polymer (n subunits) + 0.010648 Diisoheptadecanoylphosphatidylethanolamine + 0.010648 Dianteisoheptadecanoylphosphatidylethanolamine + 0.010648 Diisoheptadecanoylphosphatidylglycerol + 0.010648 Dianteisoheptadecanoylphosphatidylglycerol + 0.010648 Stearoylcardiolipin (B. subtilis) + 0.010648 Isoheptadecanoylcardiolipin (B. subtilis) + 0.010648 Anteisoheptadecanoylcardiolipin (B. subtilis) + Protein biosynthesis + DNA replication + RNA transcription -> 40 ADP + 39.9969 Phosphate + 0.484598 PPi + 40 H+ + 0.00309647 Dimethylbenzimidazole + 0.00309647 Cobinamide + Biomass + 0.00309647 apo-ACP + 0.0250106 Peptidoglycan polymer (n-1 subunits) in the cytosol. GramNegativeBiomass auto biomass, no gene assigned.
- Undecaprenyl-diphospho-N-acetylmuramoyl--N-acetylglucosamine-L-ala-D-glu-meso-2-6-diaminopimeloyl-D-ala-D-ala + Peptidoglycan polymer (n-1 subunits) -> Bactoprenyl diphosphate + Peptidoglycan polymer (n subunits) in the cytosol. Peptidoglycan subunit synthesis, no gene assigned.
- H2O + gly-asp-L <-> Glycine + L-Aspartate in the cytosol. aminopeptidase (EC 3.4.13.18), encoded by map [BD01_RS01690] or pepQ [BD01_RS03555] or BD01_RS06105 or BD01_RS06105.
- H2O + Gly-Phe <-> Glycine + L-Phenylalanine in the cytosol. Gly-Phe aminopeptidase (EC 3.4.11.2), encoded by map [BD01_RS01690] or pepQ [BD01_RS03555] or BD01_RS06105 or BD01_RS06105.
- H2O + L-alanylglycine <-> Glycine + L-Alanine in the cytosol. aminopeptidase (EC 3.4.13.18), encoded by map [BD01_RS01690] or pepQ [BD01_RS03555] or BD01_RS06105 or BD01_RS06105.
- H2O + Gly-Tyr <-> Glycine + L-Tyrosine in the cytosol. Gly-Try aminopeptidase (EC 3.4.11.2), encoded by map [BD01_RS01690] or pepQ [BD01_RS03555] or BD01_RS06105 or BD01_RS06105.
- H2O + Gly-Gln <-> Glycine + L-Glutamine in the cytosol. aminopeptidase (EC 3.4.13.18), encoded by map [BD01_RS01690] or pepQ [BD01_RS03555] or BD01_RS06105 or BD01_RS06105.
- H2O + Gly-Cys <-> Glycine + L-Cysteine in the cytosol. Gly-Cys aminopeptidase (EC 3.4.11.2), encoded by map [BD01_RS01690] or pepQ [BD01_RS03555] or BD01_RS06105 or BD01_RS06105.
- H2O + gly-glu-L <-> L-Glutamate + Glycine in the cytosol. methionyl aminopeptidase, encoded by map [BD01_RS01690] or pepQ [BD01_RS03555] or BD01_RS06105 or BD01_RS06105.
- H2O + ala-L-glu-L <-> L-Glutamate + L-Alanine in the cytosol. methionyl aminopeptidase, encoded by map [BD01_RS01690] or pepQ [BD01_RS03555] or BD01_RS06105 or BD01_RS06105.
- 2-Oxoglutarate + 4-Hydroxy-L-glutamate <-> L-Glutamate + 4-Hydroxy-2-oxoglutarate in the cytosol. 4-Hydroxy-L-glutamate:2-oxoglutarate aminotransferase (EC 2.6.1.23), encoded by BD01_RS07775 and BD01_RS02230.
- Pyruvate + L-Glutamate -> 2-Oxoglutarate + D-Alanine in the cytosol. rxn11174, no gene assigned.
- 2-Oxoglutarate + H+ + Isochorismate -> CO2 + Pyruvate + SHCHC in the cytosol. menaquinone biosynthesis protein-related (EC 2.5.1.64, 4.1.1.71, 4.1.3.-), no gene assigned.
- CO2 + Acetyl-CoA + H+ + Reducedferredoxin <-> CoA + Pyruvate + Oxidizedferredoxin in the cytosol. pyruvate ferredoxin oxidoreductase (EC 1.2.7.1), encoded by BD01_RS09340 or porB [BD01_RS09370] or porA [BD01_RS09365] or porD [BD01_RS09360].
- TPP + ALCTT <-> Pyruvate + 2-Hydroxyethyl-ThPP in the cytosol. 2-Acetolactate pyruvate-lyase (carboxylating) (EC 2.2.1.6), encoded by BD01_RS08160.
- 2-Oxobutyrate + 2-Hydroxyethyl-ThPP <-> TPP + 2-Aceto-2-hydroxybutanoate in the cytosol. (S)-2-Aceto-2-hydroxybutanoate pyruvate-lyase (carboxylating) (EC 2.2.1.6), encoded by BD01_RS08160.
- H2O + ala-L-Thr-L <-> L-Alanine + L-Threonine in the cytosol. methionyl aminopeptidase, encoded by map [BD01_RS01690] or pepQ [BD01_RS03555] or BD01_RS06105 or BD01_RS06105.
- H2O + Ala-Gln <-> L-Alanine + L-Glutamine in the cytosol. aminopeptidase (EC 3.4.13.18), encoded by map [BD01_RS01690] or pepQ [BD01_RS03555] or BD01_RS06105 or BD01_RS06105.
- H2O + ala-L-asp-L <-> L-Alanine + L-Aspartate in the cytosol. aminopeptidase (EC 3.4.13.18), encoded by map [BD01_RS01690] or pepQ [BD01_RS03555] or BD01_RS06105 or BD01_RS06105.
- H2O + Ala-His <-> L-Alanine + L-Histidine in the cytosol. aminopeptidase (EC 3.4.13.18), encoded by map [BD01_RS01690] or pepQ [BD01_RS03555] or BD01_RS06105 or BD01_RS06105.
- H2O + H+ + met-L-ala-L <-> L-Alanine + L-Methionine in the cytosol. methionyl aminopeptidase, encoded by map [BD01_RS01690] or pepQ [BD01_RS03555] or BD01_RS06105 or BD01_RS06105.
- H2O + Gly-Met <-> Glycine + L-Methionine in the cytosol. aminopeptidase (EC 3.4.13.18), encoded by map [BD01_RS01690] or pepQ [BD01_RS03555] or BD01_RS06105 or BD01_RS06105.
- H2O + Gly-Leu <-> Glycine + L-Leucine in the cytosol. Gly-Leu aminopeptidase (EC 3.4.11.2), encoded by map [BD01_RS01690] or pepQ [BD01_RS03555] or BD01_RS06105 or BD01_RS06105.
- H2O + gly-asn-L <-> Glycine + L-Asparagine in the cytosol. methionyl aminopeptidase, encoded by map [BD01_RS01690] or pepQ [BD01_RS03555] or BD01_RS06105 or BD01_RS06105.
- L-Glutamine + Chorismate -> Pyruvate + L-Glutamate + H+ + ABEE in the cytosol. para-aminobenzoate synthetase component II, no gene assigned.
- CTP + 1,2-diisohexadecanoyl-sn-glycerol 3-phosphate <-> PPi + H+ + CDP-1,2-diisohexadecanoylglycerol in the cytosol. isohexadecanoyl-phosphatidate cytidylyltransferase (EC 2.7.7.41), encoded by BD01_RS07965 and BD01_RS08885.
- NADPH + H+ + 8-methyl-3-oxo-nonanoyl-ACP <-> NADP + 8-methyl-3-hydroxy-nonanoyl-ACP in the cytosol. 8-methyl-3-oxo-nonanoyl-ACP:NADP+ oxidoreductase (EC 1.1.1.0), encoded by BD01_RS03130 and BD01_RS09555.
- NAD + TTP <-> NADP + H+ + dTDP in the cytosol. NAD kinase (dTTP) (EC 2.7.1.23), encoded by BD01_RS08860.
- H2O + gly-pro-L -> Glycine + L-Proline in the cytosol. methionyl aminopeptidase, encoded by map [BD01_RS01690] or pepQ [BD01_RS03555] or BD01_RS06105 or BD01_RS06105.
- NADPH + H+ + 3-Oxooctodecanoyl-ACP <-> NADP + 3-Hydroxyoctodecanoyl-ACP in the cytosol. 3-Hydroxyoctodecanoyl-ACP:NADP+ oxidoreductase (EC 1.1.1.0), encoded by BD01_RS03130 and BD01_RS09555.
- CTP + 1,2-diisotetradecanoyl-sn-glycerol 3-phosphate <-> PPi + H+ + CDP-1,2-diisotetradecanoylglycerol in the cytosol. isotetradecanoyl-phosphatidate cytidylyltransferase (EC 2.7.7.41), encoded by BD01_RS07965 and BD01_RS08885.
- ATP + H2CO3 + AIR -> ADP + Phosphate + H+ + 5'-Phosphoribosyl-4-carboxy-5-aminoimidazole in the cytosol. NCAIR synthetase and NCAIR mutase, encoded by purE [BD01_RS08425].
- NADPH + H+ + 4-methyl-3-oxo-pentanoyl-ACP <-> NADP + 4-methyl-3-hydroxy-pentanoyl-ACP in the cytosol. 4-methyl-3-oxo-pentanoyl-ACP:NADP+ oxidoreductase (EC 1.1.1.0), encoded by BD01_RS03130 and BD01_RS09555.
- NADPH + H+ + 10-methyl-3-oxo-undecanoyl-ACP <-> NADP + 10-methyl-3-hydroxy-undecanoyl-ACP in the cytosol. 10-methyl-3-oxo-undecanoyl-ACP:NADP+ oxidoreductase (EC 1.1.1.0), encoded by BD01_RS03130 and BD01_RS09555.
- H2O + AIR <-> 0.5 O2 + Phosphate + H+ + Glycolaldehyde + Toxopyrimidine in the cytosol. 4-amino-5-hydroxymethyl-2-methylpyrimidine synthetase, encoded by thiC [BD01_RS02490].
- NH3 + H2O2 + Glycolaldehyde -> H2O + O2 + Aminoethanol in the cytosol. Ethanolamine:oxygen oxidoreductase (deaminating) (EC 1.4.3.8), no gene assigned.
- Acetyl-CoA + Carboxybiotin-carboxyl-carrier protein -> Malonyl-CoA + Holo-[carboxylase] in the cytosol. Acetyl-CoA:carbon-dioxide ligase (ADP-forming) (EC 6.4.1.2), encoded by BD01_RS10035.
- -> RNA transcription in the cytosol. RNA transcription, encoded by trm5b [BD01_RS02730].
- H2O + Ala-Leu -> L-Alanine + L-Leucine in the cytosol. aminopeptidase (EC 3.4.13.18), encoded by map [BD01_RS01690] or pepQ [BD01_RS03555] or BD01_RS06105 or BD01_RS06105.
- -> Protein biosynthesis in the cytosol. Protein biosynthesis, encoded by BD01_RS03360 and BD01_RS02000 and asnS [BD01_RS03510] and BD01_RS01625 and serS [BD01_RS03930] and alaS [BD01_RS06610] and BD01_RS08630 and cysS [BD01_RS02525] and BD01_RS00145 and pheT [BD01_RS01520] and metG [BD01_RS02530] and BD01_RS02755 and aspS [BD01_RS01140] and leuS [BD01_RS10790] and hisS [BD01_RS06565] and pheS [BD01_RS01510] and ileS [BD01_RS06980].
- NADPH + H+ + 14-methyl-3-oxo-pentadecanoyl-ACP <-> NADP + 14-methyl-3-hydroxy-pentadecanoyl-ACP in the cytosol. 14-methyl-3-oxo-pentadecanoyl-ACP:NADP+ oxidoreductase (EC 1.1.1.0), encoded by BD01_RS03130 and BD01_RS09555.
- CTP + 1,2-dianteisopentadecanoyl-sn-glycerol 3-phosphate <-> PPi + H+ + CDP-1,2-dianteisopentadecanoylglycerol in the cytosol. anteisopentadecanoyl-phosphatidate cytidylyltransferase (EC 2.7.7.41), encoded by BD01_RS07965 and BD01_RS08885.
- H2O + 5-Hydroxyisourate -> CO2 + H+ + (R)-Allantoin in the cytosol. rxn04132, no gene assigned.
- D-mannose-6-phosphate <-> D-fructose-6-phosphate in the cytosol. D-mannose-6-phosphate aldose-ketose-isomerase (EC 5.3.1.8), encoded by BD01_RS00745 and BD01_RS02715.
- H2O + alpha-Methyl-D-glucoside <-> D-Glucose + Methanol in the cytosol. beta-glucosidase (methyl-alpha-D-glucoside) (EC 3.2.1.21), encoded by bgaS [BD01_RS06425].
- H2O + beta-Methylglucoside <-> D-Glucose + Methanol in the cytosol. beta-glucosidase (EC 3.2.1.21), encoded by bgaS [BD01_RS06425].
- H+ + Malonate -> CO2 + Acetate in the cytosol. malonate carboxy-lyase (biotin-independent/biotin-dependent) (EC 4.1.1.88, 4.1.1.89), encoded by BD01_RS07350.
- CTP + 1,2-diisopentadecanoyl-sn-glycerol 3-phosphate <-> PPi + H+ + CDP-1,2-diisopentadecanoylglycerol in the cytosol. isopentadecanoyl-phosphatidate cytidylyltransferase (EC 2.7.7.41), encoded by BD01_RS07965 and BD01_RS08885.
- NADPH + H+ + 6-methyl-3-oxo-heptanoyl-ACP <-> NADP + 6-methyl-3-hydroxy-heptanoyl-ACP in the cytosol. 6-methyl-3-oxo-heptanoyl-ACP:NADP+ oxidoreductase (EC 1.1.1.0), encoded by BD01_RS03130 and BD01_RS09555.
- Phosphate + Glycogen <-> Glucose-1-phosphate + glycogen(n-1) in the cytosol. 1,4-alpha-glucan-branching enzyme, encoded by malP [BD01_RS00135].
- H2O + 5-Hydroxyisourate -> CO2 + H+ + Allantoin in the cytosol. rxn04133, no gene assigned.
- H2O + Acetamide -> NH3 + Acetate in the cytosol. Acetamide amidohydrolase (EC 3.5.1.4), encoded by BD01_RS09665 and BD01_RS05295.
- NADPH + H+ + 12-methyl-3-oxo-tridecanoyl-ACP <-> NADP + 12-methyl-3-hydroxy-tridecanoyl-ACP in the cytosol. 12-methyl-3-oxo-tridecanoyl-ACP:NADP+ oxidoreductase (EC 1.1.1.0), encoded by BD01_RS03130 and BD01_RS09555.
- O2 + 2 2-Octaprenylphenol -> 2 2-Octaprenyl-6-hydroxyphenol in the cytosol. 2-octaprenylphenol hydroxylase, no gene assigned.
- 2 Phosphatidylglycerol dioctadecanoyl -> Glycerol + Stearoylcardiolipin (B. subtilis) in the cytosol. stearoyl-cardiolipin synthase, no gene assigned.
- 2 Hydantoin-propionate -> O2 + 2 H+ + 2 4-Imidazolone-5-propanoate in the cytosol. rxn00050 (EC 1.14.13.-), no gene assigned.
- H2O + Adenosine 3-5-bisphosphate -> Phosphate + AMP in the cytosol. Adenosine 3',5'-bisphosphate 3'-phosphohydrolase (EC 3.1.3.7), no gene assigned.
- D-glucose-6-phosphate -> D-fructose-6-phosphate in the cytosol. D-glucose-6-phosphate aldose-ketose-isomerase (EC 5.3.1.9), no gene assigned.
- NAD + 4-Hydroxy-benzylalcohol -> NADH + H+ + p-Hydroxybenzaldehyde in the cytosol. 4-hydroxy-benzyl-alcohol dehydrogenase, no gene assigned.
- ATP + 2-Inosose -> ADP + 2 H+ + Glycerone-phosphate + 3-Oxopropanoate in the cytosol. inositol catabolic reactions (lumped), no gene assigned.
- H+ + 5-Methylthioadenosine + L-Homoserine -> H2O + S-Adenosyl-L-methionine in the cytosol. S-Adenosyl-L-methionine hydrolase (EC 3.3.1.2), no gene assigned.
- Formaldehyde + 3-Methyl-2-oxobutanoate -> 2-Dehydropantoate in the cytosol. 2-dehydropantoate formaldehyde-lyase (3-methyl-2-oxobutanoate-forming) (EC 2.1.2.11, 4.1.2.12), no gene assigned.
- O2 + 2-Octaprenyl-6-methoxyphenol -> H2O + 2-Octaprenyl-6-methoxy-1,4-benzoquinone in the cytosol. 2-octaprenyl-6-methoxyphenol hydroxylase, no gene assigned.
- H2O + Tetradecenoyl-ACP -> HMA in the cytosol. (3R)-3-Hydroxypalmitoyl-[acyl-carrier-protein] hydro-lyase, no gene assigned.
- 2 H2O + 2 Tiglyl-CoA -> O2 + 2 2-Methylbutyryl-CoA in the cytosol. (S)-2-methylbutanoyl-CoA:oxygen 2,3-oxidoreductase (EC 1.3.99.2), no gene assigned.
- 2-Methylbutyryl-CoA + ACP -> CoA + H+ + 2-methylbutyryl-ACP in the cytosol. 2-methylbutanoyl-CoA:[acyl-carrier-protein] transferase (EC 2.3.1.0), no gene assigned.
- Malonyl-acyl-carrierprotein- + 2-methylbutyryl-ACP -> CO2 + ACP + 4-methyl-3-oxo-hexanoyl-ACP in the cytosol. 4-methyl-3-oxo-hexanoyl-ACP:malonyl-[acyl-carrier-protein] C-acyltransferase (decarboxylating) (EC 2.3.1.0), no gene assigned.
- Myristoyl-CoA + ACP -> CoA + Myristoyl-ACP in the cytosol. [Acyl-carrier-protein] acetyltransferase, no gene assigned.
- Isovaleryl-CoA + ACP -> CoA + H+ + isovaleryl-ACP in the cytosol. 3-methylbutanoyl-CoA:[acyl-carrier-protein] transferase (EC 2.3.1.0), no gene assigned.
- Malonyl-acyl-carrierprotein- + isovaleryl-ACP -> CO2 + ACP + 5-methyl-3-oxo-hexanoyl-ACP in the cytosol. 3-methylbutanoyl-ACP:malonyl-[acyl-carrier-protein] C-acyltransferase (decarboxylating) (EC 2.3.1.0), no gene assigned.
- NADPH + H+ + 5-methyl-3-oxo-hexanoyl-ACP <-> NADP + 5-methyl-3-hydroxy-hexanoyl-ACP in the cytosol. 5-methyl-3-oxo-hexanoyl-ACP:NADP+ oxidoreductase (EC 1.1.1.0), encoded by BD01_RS03130 and BD01_RS09555.
- 5-methyl-3-hydroxy-hexanoyl-ACP -> H2O + 5-methyl-trans-hex-2-enoyl-ACP in the cytosol. 5-methyl-3-hydroxy-hexanoyl-ACP hydro-lyase (EC 4.2.1.0), no gene assigned.
- NADH + H+ + 5-methyl-trans-hex-2-enoyl-ACP -> NAD + 5-methyl-hexanoyl-ACP in the cytosol. 5-methyl-trans-hex-2-enoyl-ACP:NAD+ oxidoreductase (A-specific) (EC 1.3.1.0), no gene assigned.
- Malonyl-acyl-carrierprotein- + 5-methyl-hexanoyl-ACP -> CO2 + ACP + 7-methyl-3-oxo-octanoyl-ACP in the cytosol. 5-methyl-hexanoyl-ACP:malonyl-[acyl-carrier-protein] C-acyltransferase (decarboxylating) (EC 2.3.1.0), no gene assigned.
- NADPH + H+ + 7-methyl-3-oxo-octanoyl-ACP <-> NADP + 7-methyl-3-hydroxy-octanoyl-ACP in the cytosol. 7-methyl-3-oxo-octanoyl-ACP:NADP+ oxidoreductase (EC 1.1.1.0), encoded by BD01_RS03130 and BD01_RS09555.
- 7-methyl-3-hydroxy-octanoyl-ACP -> H2O + 7-methyl-trans-oct-2-enoyl-ACP in the cytosol. 7-methyl-3-hydroxy-octanoyl-ACP hydro-lyase (EC 4.2.1.0), no gene assigned.
- NADH + H+ + 7-methyl-trans-oct-2-enoyl-ACP -> NAD + 7-methyl-octanoyl-ACP in the cytosol. 7-methyl-trans-oct-2-enoyl-ACP:NAD+ oxidoreductase (A-specific) (EC 1.3.1.0), no gene assigned.
- Malonyl-acyl-carrierprotein- + 7-methyl-octanoyl-ACP -> CO2 + ACP + 9-methyl-3-oxo-decanoyl-ACP in the cytosol. 7-methyl-octanoyl-ACP:malonyl-[acyl-carrier-protein] C-acyltransferase (decarboxylating) (EC 2.3.1.0), no gene assigned.
- NADPH + H+ + 9-methyl-3-oxo-decanoyl-ACP <-> NADP + 9-methyl-3-hydroxy-decanoyl-ACP in the cytosol. 9-methyl-3-oxo-decanoyl-ACP:NADP+ oxidoreductase (EC 1.1.1.0), encoded by BD01_RS03130 and BD01_RS09555.
- 9-methyl-3-hydroxy-decanoyl-ACP -> H2O + 9-methyl-trans-dec-2-enoyl-ACP in the cytosol. 9-methyl-3-hydroxy-decanoyl-ACP hydro-lyase (EC 4.2.1.0), no gene assigned.
- NADH + H+ + 9-methyl-trans-dec-2-enoyl-ACP -> NAD + 9-methyl-decanoyl-ACP in the cytosol. 9-methyl-trans-dec-2-enoyl-ACP:NAD+ oxidoreductase (A-specific) (EC 1.3.1.0), no gene assigned.
- Malonyl-acyl-carrierprotein- + 9-methyl-decanoyl-ACP -> CO2 + ACP + 11-methyl-3-oxo-dodecanoyl-ACP in the cytosol. 9-methyl-decanoyl-ACP:malonyl-[acyl-carrier-protein] C-acyltransferase (decarboxylating) (EC 2.3.1.0), no gene assigned.
- NADPH + H+ + 11-methyl-3-oxo-dodecanoyl-ACP <-> NADP + 11-methyl-3-hydroxy-dodecanoyl-ACP in the cytosol. 11-methyl-3-oxo-dodecanoyl-ACP:NADP+ oxidoreductase (EC 1.1.1.0), encoded by BD01_RS03130 and BD01_RS09555.
- 11-methyl-3-hydroxy-dodecanoyl-ACP -> H2O + 11-methyl-trans-dodec-2-enoyl-ACP in the cytosol. 11-methyl-3-hydroxy-dodecanoyl-ACP hydro-lyase (EC 4.2.1.0), no gene assigned.
- NADH + H+ + 11-methyl-trans-dodec-2-enoyl-ACP -> NAD + 11-methyl-dodecanoyl-ACP in the cytosol. 11-methyl-trans-dodec-2-enoyl-ACP:NAD+ oxidoreductase (A-specific) (EC 1.3.1.0), no gene assigned.
- Malonyl-acyl-carrierprotein- + 11-methyl-dodecanoyl-ACP -> CO2 + ACP + 13-methyl-3-oxo-tetra-decanoyl-ACP in the cytosol. 11-methyl-dodecanoyl-ACP:malonyl-[acyl-carrier-protein] C-acyltransferase (decarboxylating) (EC 2.3.1.0), no gene assigned.
- NADPH + H+ + 13-methyl-3-oxo-tetra-decanoyl-ACP <-> NADP + 13-methyl-3-hydroxy-tetra-decanoyl-ACP in the cytosol. 13-methyl-3-oxo-tetra-decanoyl-ACP:NADP+ oxidoreductase (EC 1.1.1.0), encoded by BD01_RS03130 and BD01_RS09555.
- 13-methyl-3-hydroxy-tetra-decanoyl-ACP -> H2O + 13-methyl-trans-tetra-dec-2-enoyl-ACP in the cytosol. 13-methyl-3-hydroxy-tetra-decanoyl-ACP hydro-lyase (EC 4.2.1.0), no gene assigned.
- NADH + H+ + 13-methyl-trans-tetra-dec-2-enoyl-ACP -> NAD + 13-methyl-tetra-decanoyl-ACP in the cytosol. 13-methyl-trans-tetra-dec-2-enoyl-ACP:NAD+ oxidoreductase (A-specific) (EC 1.3.1.0), no gene assigned.
- Malonyl-acyl-carrierprotein- + 13-methyl-tetra-decanoyl-ACP -> CO2 + ACP + 15-methyl-3-oxo-hexa-decanoyl-ACP in the cytosol. 13-methyl-tetra-decanoyl-ACP:malonyl-[acyl-carrier-protein] C-acyltransferase (decarboxylating) (EC 2.3.1.0), no gene assigned.
- NADPH + H+ + 15-methyl-3-oxo-hexa-decanoyl-ACP <-> NADP + 15-methyl-3-hydroxy-hexa-decanoyl-ACP in the cytosol. 15-methyl-3-oxo-hexa-decanoyl-ACP:NADP+ oxidoreductase (EC 1.1.1.0), encoded by BD01_RS03130 and BD01_RS09555.
- 15-methyl-3-hydroxy-hexa-decanoyl-ACP -> H2O + 15-methyl-trans-hexa-dec-2-enoyl-ACP in the cytosol. 15-methyl-3-hydroxy-hexa-decanoyl-ACP hydro-lyase (EC 4.2.1.0), no gene assigned.
- NADH + H+ + 15-methyl-trans-hexa-dec-2-enoyl-ACP -> NAD + 15-methyl-hexa-decanoyl-ACP in the cytosol. 15-methyl-trans-hexa-dec-2-enoyl-ACP:NAD+ oxidoreductase (A-specific) (EC 1.3.1.0), no gene assigned.
- CoA + 2 H+ + 15-methyl-hexa-decanoyl-ACP -> fa11coa + ACP in the cytosol. 15-methyl-hexa-decanoyl-ACP:[acyl-carrier-protein] transferase (EC 2.3.1.0), no gene assigned.
- Glycerol-3-phosphate + fa11coa -> CoA + 1-isoheptadecanoyl-sn-glycerol 3-phosphate in the cytosol. isoheptadecanoyl-glycerol-3-phosphate O-acyltransferase (EC 2.3.1.15), no gene assigned.
- fa11coa + 1-isoheptadecanoyl-sn-glycerol 3-phosphate -> CoA + H+ + 1,2-diisoheptadecanoyl-sn-glycerol 3-phosphate in the cytosol. isoheptadecanoyl-1-acylglycerol-3-phosphate O-acyltransferase (EC 2.3.1.51), no gene assigned.
- CTP + 1,2-diisoheptadecanoyl-sn-glycerol 3-phosphate <-> PPi + H+ + CDP-1,2-diisoheptadecanoylglycerol in the cytosol. isoheptadecanoyl-phosphatidate cytidylyltransferase (EC 2.7.7.41), encoded by BD01_RS07965 and BD01_RS08885.
- L-Serine + CDP-1,2-diisoheptadecanoylglycerol -> CMP + 2 H+ + Diisoheptadecanoylphosphatidylserine in the cytosol. isoheptadecanoyl-CDPdiacylglycerol-serine O-phosphatidyltransferase (EC 2.7.8.8), no gene assigned.
- 2 H+ + Diisoheptadecanoylphosphatidylserine -> CO2 + Diisoheptadecanoylphosphatidylethanolamine in the cytosol. isoheptadecanoyl-phosphatidylserine decarboxylase (EC 4.1.1.65), no gene assigned.
- Glycerol-3-phosphate + CDP-1,2-diisoheptadecanoylglycerol -> CMP + Diisoheptadecanoylphosphatidylglycerophosphate in the cytosol. isoheptadecanoyl-CDPdiacylglycerol:sn-glycerol-3-phosphate 3-phosphatidyltransferase (EC 2.7.8.5), no gene assigned.
- H2O + Diisoheptadecanoylphosphatidylglycerophosphate -> Phosphate + H+ + Diisoheptadecanoylphosphatidylglycerol in the cytosol. isoheptadecanoyl-Phosphatidylglycerophosphate phosphohydrolase (EC 3.1.3.27), no gene assigned.
- 2 Diisoheptadecanoylphosphatidylglycerol -> Glycerol + Isoheptadecanoylcardiolipin (B. subtilis) in the cytosol. isoheptadecanoyl-cardiolipin synthase, no gene assigned.
- NADPH + H+ + 4-methyl-3-oxo-hexanoyl-ACP <-> NADP + 4-methyl-3-hydroxy-hexanoyl-ACP in the cytosol. 4-methyl-3-oxo-hexanoyl-ACP:NADP+ oxidoreductase (EC 1.1.1.0), encoded by BD01_RS03130 and BD01_RS09555.
- 4-methyl-3-hydroxy-hexanoyl-ACP -> H2O + 4-methyl-trans-hex-2-enoyl-ACP in the cytosol. 4-methyl-3-hydroxy-hexanoyl-ACP hydro-lyase (EC 4.2.1.0), no gene assigned.
- NADH + H+ + 4-methyl-trans-hex-2-enoyl-ACP -> NAD + 4-methyl-hexanoyl-ACP in the cytosol. 4-methyl-trans-hex-2-enoyl-ACP:NAD+ oxidoreductase (A-specific) (EC 1.3.1.0), no gene assigned.
- Malonyl-acyl-carrierprotein- + 4-methyl-hexanoyl-ACP -> CO2 + ACP + 6-methyl-3-oxo-octanoyl-ACP in the cytosol. 4-methyl-hexanoyl-ACP:malonyl-[acyl-carrier-protein] C-acyltransferase (decarboxylating) (EC 2.3.1.0), no gene assigned.
- NADPH + H+ + 6-methyl-3-oxo-octanoyl-ACP <-> NADP + 6-methyl-3-hydroxy-octanoyl-ACP in the cytosol. 6-methyl-3-oxo-octanoyl-ACP:NADP+ oxidoreductase (EC 1.1.1.0), encoded by BD01_RS03130 and BD01_RS09555.
- 6-methyl-3-hydroxy-octanoyl-ACP -> H2O + 6-methyl-trans-oct-2-enoyl-ACP in the cytosol. 6-methyl-3-hydroxy-octanoyl-ACP hydro-lyase (EC 4.2.1.0), no gene assigned.
- NADH + H+ + 6-methyl-trans-oct-2-enoyl-ACP -> NAD + 6-methyl-octanoyl-ACP in the cytosol. 6-methyl-trans-oct-2-enoyl-ACP:NAD+ oxidoreductase (A-specific) (EC 1.3.1.0), no gene assigned.
- Malonyl-acyl-carrierprotein- + 6-methyl-octanoyl-ACP -> CO2 + ACP + 8-methyl-3-oxo-decanoyl-ACP in the cytosol. 6-methyl-octanoyl-ACP:malonyl-[acyl-carrier-protein] C-acyltransferase (decarboxylating) (EC 2.3.1.0), no gene assigned.
- NADPH + H+ + 8-methyl-3-oxo-decanoyl-ACP <-> NADP + 8-methyl-3-hydroxy-decanoyl-ACP in the cytosol. 8-methyl-3-oxo-decanoyl-ACP:NADP+ oxidoreductase (EC 1.1.1.0), encoded by BD01_RS03130 and BD01_RS09555.
- 8-methyl-3-hydroxy-decanoyl-ACP -> H2O + 8-methyl-trans-dec-2-enoyl-ACP in the cytosol. 8-methyl-3-hydroxy-decanoyl-ACP hydro-lyase (EC 4.2.1.0), no gene assigned.
- NADH + H+ + 8-methyl-trans-dec-2-enoyl-ACP -> NAD + 8-methyl-decanoyl-ACP in the cytosol. 8-methyl-trans-dec-2-enoyl-ACP:NAD+ oxidoreductase (A-specific) (EC 1.3.1.0), no gene assigned.
- Malonyl-acyl-carrierprotein- + 8-methyl-decanoyl-ACP -> CO2 + ACP + 10-methyl-3-oxo-dodecanoyl-ACP in the cytosol. 8-methyl-decanoyl-ACP:malonyl-[acyl-carrier-protein] C-acyltransferase (decarboxylating) (EC 2.3.1.0), no gene assigned.
- NADPH + H+ + 10-methyl-3-oxo-dodecanoyl-ACP <-> NADP + 10-methyl-3-hydroxy-dodecanoyl-ACP in the cytosol. 10-methyl-3-oxo-dodecanoyl-ACP:NADP+ oxidoreductase (EC 1.1.1.0), encoded by BD01_RS03130 and BD01_RS09555.
- 10-methyl-3-hydroxy-dodecanoyl-ACP -> H2O + 10-methyl-trans-dodec-2-enoyl-ACP in the cytosol. 10-methyl-3-hydroxy-dodecanoyl-ACP hydro-lyase (EC 4.2.1.0), no gene assigned.
- NADH + H+ + 10-methyl-trans-dodec-2-enoyl-ACP -> NAD + 10-methyl-dodecanoyl-ACP in the cytosol. 10-methyl-trans-dodec-2-enoyl-ACP:NAD+ oxidoreductase (A-specific) (EC 1.3.1.0), no gene assigned.
- Malonyl-acyl-carrierprotein- + 10-methyl-dodecanoyl-ACP -> CO2 + ACP + 12-methyl-3-oxo-tetra-decanoyl-ACP in the cytosol. 10-methyl-dodecanoyl-ACP:malonyl-[acyl-carrier-protein] C-acyltransferase (decarboxylating) (EC 2.3.1.0), no gene assigned.
- NADPH + H+ + 12-methyl-3-oxo-tetra-decanoyl-ACP <-> NADP + 12-methyl-3-hydroxy-tetra-decanoyl-ACP in the cytosol. 12-methyl-3-oxo-tetra-decanoyl-ACP:NADP+ oxidoreductase (EC 1.1.1.0), encoded by BD01_RS03130 and BD01_RS09555.
- 12-methyl-3-hydroxy-tetra-decanoyl-ACP -> H2O + 12-methyl-trans-tetra-dec-2-enoyl-ACP in the cytosol. 12-methyl-3-hydroxy-tetra-decanoyl-ACP hydro-lyase (EC 4.2.1.0), no gene assigned.
- NADH + H+ + 12-methyl-trans-tetra-dec-2-enoyl-ACP -> NAD + 12-methyl-tetra-decanoyl-ACP in the cytosol. 12-methyl-trans-tetra-dec-2-enoyl-ACP:NAD+ oxidoreductase (A-specific) (EC 1.3.1.0), no gene assigned.
- Malonyl-acyl-carrierprotein- + 12-methyl-tetra-decanoyl-ACP -> CO2 + ACP + 14-methyl-3-oxo-hexa-decanoyl-ACP in the cytosol. 12-methyl-tetra-decanoyl-ACP:malonyl-[acyl-carrier-protein] C-acyltransferase (decarboxylating) (EC 2.3.1.0), no gene assigned.
- NADPH + H+ + 14-methyl-3-oxo-hexa-decanoyl-ACP <-> NADP + 14-methyl-3-hydroxy-hexa-decanoyl-ACP in the cytosol. 14-methyl-3-oxo-hexa-decanoyl-ACP:NADP+ oxidoreductase (EC 1.1.1.0), encoded by BD01_RS03130 and BD01_RS09555.
- 14-methyl-3-hydroxy-hexa-decanoyl-ACP -> H2O + 14-methyl-trans-hexa-dec-2-enoyl-ACP in the cytosol. 14-methyl-3-hydroxy-hexa-decanoyl-ACP hydro-lyase (EC 4.2.1.0), no gene assigned.
- NADH + H+ + 14-methyl-trans-hexa-dec-2-enoyl-ACP -> NAD + 14-methyl-hexa-decanoyl-ACP in the cytosol. 14-methyl-trans-hexa-dec-2-enoyl-ACP:NAD+ oxidoreductase (A-specific) (EC 1.3.1.0), no gene assigned.
- CoA + 2 H+ + 14-methyl-hexa-decanoyl-ACP -> fa12coa + ACP in the cytosol. 14-methyl-hexa-decanoyl-ACP:[acyl-carrier-protein] transferase (EC 2.3.1.0), no gene assigned.
- Glycerol-3-phosphate + fa12coa -> CoA + 1-anteisoheptadecanoyl-sn-glycerol 3-phosphate in the cytosol. anteisoheptadecanoyl-glycerol-3-phosphate O-acyltransferase (EC 2.3.1.15), no gene assigned.
- fa12coa + 1-anteisoheptadecanoyl-sn-glycerol 3-phosphate -> CoA + H+ + 1,2-dianteisoheptadecanoyl-sn-glycerol 3-phosphate in the cytosol. anteisoheptadecanoyl-1-acylglycerol-3-phosphate O-acyltransferase (EC 2.3.1.51), no gene assigned.
- CTP + 1,2-dianteisoheptadecanoyl-sn-glycerol 3-phosphate <-> PPi + H+ + CDP-1,2-dianteisoheptadecanoylglycerol in the cytosol. anteisoheptadecanoyl-phosphatidate cytidylyltransferase (EC 2.7.7.41), encoded by BD01_RS07965 and BD01_RS08885.
- Glycerol-3-phosphate + CDP-1,2-dianteisoheptadecanoylglycerol -> CMP + Dianteisoheptadecanoylphosphatidylglycerophosphate in the cytosol. anteisoheptadecanoyl-CDPdiacylglycerol:sn-glycerol-3-phosphate 3-phosphatidyltransferase (EC 2.7.8.5), no gene assigned.
- H2O + Dianteisoheptadecanoylphosphatidylglycerophosphate -> Phosphate + H+ + Dianteisoheptadecanoylphosphatidylglycerol in the cytosol. anteisoheptadecanoyl-Phosphatidylglycerophosphate phosphohydrolase (EC 3.1.3.27), no gene assigned.
- 2 Dianteisoheptadecanoylphosphatidylglycerol -> Glycerol + Anteisoheptadecanoylcardiolipin (B. subtilis) in the cytosol. anteisoheptadecanoyl-cardiolipin synthase, no gene assigned.
- L-Serine + CDP-1,2-dianteisoheptadecanoylglycerol -> CMP + 2 H+ + Dianteisoheptadecanoylphosphatidylserine in the cytosol. anteisoheptadecanoyl-CDPdiacylglycerol-serine O-phosphatidyltransferase (EC 2.7.8.8), no gene assigned.
- 2 H+ + Dianteisoheptadecanoylphosphatidylserine -> CO2 + Dianteisoheptadecanoylphosphatidylethanolamine in the cytosol. anteisoheptadecanoyl-phosphatidylserine decarboxylase (EC 4.1.1.65), no gene assigned.
- Isopentenyldiphosphate + all-trans-Heptaprenyl diphosphate -> PPi + H+ + Farnesylfarnesylgeraniol in the cytosol. rxn12008 (EC 2.5.1.-), no gene assigned.
- 2 O2 + 2 H+ + CoproporphyrinogenIII -> 2 CO2 + 2 H2O2 + ProtoporphyrinogenIX in the cytosol. coproporphyrinogen oxidase, no gene assigned.
- 2 S-Adenosyl-homocysteine + 2 H+ + Theophylline -> 2 S-Adenosyl-L-methionine + XAN in the cytosol. rxn12060, no gene assigned.

Genes: smc, BD01_RS04395, dnaG, topA, BD01_RS07560, map, pepQ, BD01_RS06105, BD01_RS07965, BD01_RS08885, BD01_RS03130, BD01_RS09555, BD01_RS08860, BD01_RS09340, porB, porA, porD, purE, thiC, BD01_RS10035, trm5b, BD01_RS03360, BD01_RS02000, asnS, BD01_RS01625, serS, alaS, BD01_RS08630, cysS, BD01_RS00145, pheT, metG, BD01_RS02755, aspS, leuS, hisS, pheS, ileS, BD01_RS07775, BD01_RS02230, BD01_RS00745, BD01_RS02715, bgaS, BD01_RS07350, BD01_RS08160, malP, BD01_RS09665, BD01_RS05295